D-alanine biosynthesis in Cycloclasticus zancles 78-ME

Class: Amino-acid biosynthesis. Proteins placed by automatic annotation (unreviewed entries).

Sub-pathway: D-alanine from L-alanine
Step 1 of 1: alanine racemase (EC 5.1.1.1). Genes: alr (CYCME_1884, S5T9A6)
  L-alanine = D-alanine [RHEA:20249]
